CMP-3-deoxy-D-manno-octulosonate biosynthesis in Vibrio sagamiensis NBRC 104589

Class: Nucleotide-sugar biosynthesis. Proteins placed by automatic annotation (unreviewed entries).

Sub-pathway: CMP-3-deoxy-D-manno-octulosonate from 3-deoxy-D-manno-octulosonate and CTP
Step 1 of 1: 3-deoxy-manno-octulosonate cytidylyltransferase (EC 2.7.7.38). Genes: kdsB (VSA01S_09950, A0A511QC61)
  3-deoxy-alpha-D-manno-oct-2-ulosonate + CTP = CMP-3-deoxy-beta-D-manno-octulosonate + diphosphate [RHEA:23448]
